Organism: Proteiniphilum saccharofermentans. Proteins placed by automatic annotation (unreviewed entries).

Member: phenylacetate--CoA ligase (EC 6.2.1.30). Genes: PSM36_0962 (A0A1R3T3E7)
  2-phenylacetate + ATP + CoA = phenylacetyl-CoA + AMP + diphosphate [RHEA:20956]

Pathway: phenylacetate degradation (aromatic compound metabolism) in Proteiniphilum saccharofermentans.
